Tepidimonas_charontis (FreilichLab/Supplementary_methanogenesis): Phenylalanine metabolism
Organism: Tepidimonas charontis
6 reactions and 9 genes.
The model file names no subsystems; reactions are grouped by the subsystem or pathway that their identifiers have in BiGG, VMH, KEGG or MetaCyc, so a group may be only a fragment of its pathway.

reaction | equation | compartment | EC | gene rule | PMID
L phenylalanine carboxy lyase phenylethylamine forming | H+ + L-Phenylalanine → CO2 + Phenethylamine | cytosol_0 | 4.1.1.28, 4.1.1.53 | fig_6666666_941700_peg_1451 | -
Phenylacetate:CoA ligase | ATP + PACT + CoA → PPi + AMP + Phenylacetyl-CoA | cytosol_0 | 6.2.1.30 | fig_6666666_941700_peg_1056 | -
L Phenylalanine tetrahydrobiopterin oxygen oxidoreductase 4 hydroxylating | Tetrahydrobiopterin + L-Phenylalanine + O2 → Dihydrobiopterin + H2O + L-Tyrosine | cytosol_0 | 1.14.16.1 | fig_6666666_941700_peg_570 | -
L-Phenylalanine:2-oxoglutarate aminotransferase | L-Phenylalanine + 2-Oxoglutarate ⇌ Phenylpyruvate + L-Glutamate | cytosol_0 | 2.6.1.1, 2.6.1.5, 2.6.1.57 | fig_6666666_941700_peg_358 or fig_6666666_941700_peg_441 | -
Phenylpyruvate:oxygen oxidoreductase (hydroxylating,decarboxylating) | Phenylpyruvate + O2 → CO2 + 2-Hydroxyphenylacetate | cytosol_0 | 1.13.11.27 | fig_6666666_941700_peg_568 | -
(S)-3-hydroxyacyl-CoA:NAD+ oxidoreductase | (3S)-3-Hydroxyadipyl-CoA + NAD ⇌ H+ + 3-Oxoadipyl-CoA + NADH | cytosol_0 | 1.1.1.157, 1.1.1.35 | fig_6666666_941700_peg_1587 or fig_6666666_941700_peg_1412 or fig_6666666_941700_peg_473 | -